Isopentenyl diphosphate biosynthesis via mevalonate pathway in Cognatishimia activa

Class: Isoprenoid biosynthesis. Proteins placed by automatic annotation (unreviewed entries).

Other members. Genes: TA5114_02078 (A0A0P1IRU5), TA5114_02079 (A0A0P1IS44)
